# RNA processing > RNA modification > mRNA methylation > N6-methylated AMP degradation

Organism: Micromonas commoda
Source: MapMan bin assignment (PLAZA 5.0)

RNA processing > RNA modification > mRNA methylation > N6-methylated AMP degradation > N6-methylated-AMP deaminase (MAPDA/ADAL) (1):
MCO11G903

Identifier: 16.5.8.4
Parent bin: RNA processing > RNA modification > mRNA methylation
Child terms with annotated genes: RNA processing > RNA modification > mRNA methylation > N6-methylated AMP degradation > N6-methylated-AMP deaminase (MAPDA/ADAL) (1)
